One subsystem of EMBL GEMs Mycobacterium koreense KCTC 19819, a genome-scale metabolic model of Mycobacterium koreense KCTC 19819: 17 reactions.
The model file names no subsystems; reactions are grouped by the subsystem or pathway that their identifiers have in BiGG, VMH, KEGG or MetaCyc, so a group may be only a fragment of its pathway.

1. L-arginine transport via diffusion (extracellular to periplasm)
   L-Arginine [extracellular space] <=> L-Arginine [periplasm]

2. Calcium (Ca+2) transport via diffusion (extracellular to periplasm), EC 3.6.3.8
   Calcium [extracellular space] <=> Calcium [periplasm]

3. Cadmium (Cd+2) transport via diffusion (extracellular to periplasm)
   Cadmium [extracellular space] <=> Cadmium [periplasm]

4. Copper (Cu+2) transport via diffusion (extracellular to periplasm)
   Cu2+ [extracellular space] <=> Cu2+ [periplasm]

5. Decanoate transport via diffusion (extracellular to periplasm)
   Decanoate (n-C10:0) [extracellular space] <=> Decanoate (n-C10:0) [periplasm]

6. Glycero-3-phosphocholine transport via diffusion (extracellular to periplasm)
   Sn-Glycero-3-phosphocholine [extracellular space] <=> Sn-Glycero-3-phosphocholine [periplasm]

7. D-gluconate transport via diffusion (extracellular to periplasm)
   D-Gluconate [extracellular space] <=> D-Gluconate [periplasm]

8. Glucose transport via diffusion (extracellular to periplasm)
   D-Glucose [extracellular space] <=> D-Glucose [periplasm]

9. L-glutamine transport via diffusion (extracellular to periplasm)
   L-Glutamine [extracellular space] <=> L-Glutamine [periplasm]

10. Glycine betaine transport via diffusion (extracellular to periplasm)
   Glycine betaine [extracellular space] <=> Glycine betaine [periplasm]

11. H2O transport via diffusion (extracellular to periplasm)
   H2O [extracellular space] <=> H2O [periplasm]
   Genes: none (spontaneous)

12. L-lysine transport via diffusion (extracellular to periplasm)
   L-Lysine [extracellular space] <=> L-Lysine [periplasm]

13. Nitrious oxide transport via diffusion (extracellular to periplasm)
   Nitrous oxide [extracellular space] <=> Nitrous oxide [periplasm]

14. Ammonia transport via diffusion (extracellular to periplasm)
   Ammonium [extracellular space] <=> Ammonium [periplasm]
   Genes: none (spontaneous)

15. Nitric oxide transport via diffusion (extracellular to periplasm)
   Nitric oxide [extracellular space] <=> Nitric oxide [periplasm]

16. Octanoate transport via diffusion (extracellular to periplasm)
   Octanoate (n-C8:0) [extracellular space] <=> Octanoate (n-C8:0) [periplasm]

17. Phosphate transport via diffusion (extracellular to periplasm)
   Phosphate [extracellular space] <=> Phosphate [periplasm]

Subsystem: Transport, Outer Membrane Porin